Organism: Quercus lobata
Source: MapMan bin assignment (PLAZA 5.0)

Genes assigned to this bin (1):
- LOC115986310 (copper transport protein ATX1-like)

MapMan bin: Nutrient uptake > metal homeostasis > copper > uptake transport > copper chaperone (CCH)
Identifier: 25.4.3.2.2
Parent bin: Nutrient uptake > metal homeostasis > copper > uptake transport
